# Prostate cancer - Pan troglodytes (chimpanzee)
KEGG pathway ptr05215
Organism: Pan troglodytes (chimpanzee) (Eukaryotes > Animals > Mammals > Primates)
Derived from the reference map by orthology, which does not show that the pathway is active here.
Class: Human Diseases > Cancer: specific types

Prostate cancer constitutes a major health problem in Western countries. It is the most frequently diagnosed cancer among men and the second leading cause of male cancer deaths. The identification of key molecular alterations in prostate-cancer cells implicates carcinogen defenses (GSTP1), growth-factor-signaling pathways (NKX3.1, PTEN, and p27), and androgens (AR) as critical determinants of the phenotype of prostate-cancer cells. Glutathione S-transferases (GSTP1) are detoxifying enzymes. Cells of prostatic intraepithelial neoplasia, devoid of GSTP1, undergo genomic damage mediated by carcinogens. NKX3.1, PTEN, and p27 regulate the growth and survival of prostate cells in the normal prostate. Inadequate levels of PTEN and NKX3.1 lead to a reduction in p27 levels and to increased proliferation and decreased apoptosis. Androgen receptor (AR) is a transcription factor that is normally activated by its androgen ligand. During androgen withdrawal therapy, the AR signal transduction pathway also could be activated by amplification of the AR gene, by AR gene mutations, or by altered activity of AR coactivators. Through these mechanisms, tumor cells lead to the emergence of androgen-independent prostate cancer.

## Interactions and regulation (reference wiring, genes placed by orthology)
* GSTP1 has lost its interaction with 2-Amino-1-methyl-6-phenylimidazo[4,5-b]pyridine.
* CDKN1B has lost its interaction with the complex of CDK2 + CCNE1/CCNE2.
* The complex of CDK2 + CCNE1/CCNE2 phosphorylates RB1.
* PTEN/107976636 [PTEN] has lost its interaction with Phosphatidylinositol-3,4,5-trisphosphate.
* NKX3-1 has lost its interaction with AKT3/AKT2/AKT1.
* AKT3/AKT2/AKT1 activates MDM2, CHUK group (CHUK, IKBKB, IKBKG, 100610002 [IKBKG]) and MTOR by phosphorylation.
* AKT3/AKT2/AKT1 inhibits CASP9, BAD, FOXO1, CDKN1A, CDKN1B and GSK3B by phosphorylation.
* CHUK group phosphorylates NFKBIA.
* MDM2 inhibits TP53.
* GSK3B inhibits ATF4 group (ATF4, CREB1, CREB5, CREB3L1, CREB3L4, CREB3, CREB3L3, CREB3L2) and CTNNB1 by phosphorylation.
* ATF4 group inhibits EP300/CREBBP.
* EP300/CREBBP has lost its interaction with TP53.
* CTNNB1 inhibits EP300/CREBBP.
* CTNNB1 activates TCF7 group (TCF7, TCF7L1, TCF7L2, LEF1).
* TCF7 group induces expression of CCND1.
* E2F1/E2F2/E2F3 dissociates from RB1.
* EGF group (EGF, PDGFB, PDGFA, INS, PDGFD, PDGFC, IGF1, TGFA) activates EGFR group (EGFR, FGFR1, PDGFRA, ERBB2, INSRR, IGF1R, PDGFRB, FGFR2).
* EGFR group activates PIK3CD group (PIK3CD, PIK3CA, PIK3CB, PIK3R2, PIK3R3, PIK3R1) and GRB2.
* PIK3CD group activates PDPK1/112205915 [PDPK1] and AKT3/AKT2/AKT1 via Phosphatidylinositol-3,4,5-trisphosphate.
* PDPK1/112205915 [PDPK1] activates AKT3/AKT2/AKT1 by phosphorylation.
* GRB2 activates SOS2/SOS1.
* SOS2/SOS1 activates HRAS/KRAS/NRAS.
* HRAS/KRAS/NRAS activates BRAF/RAF1/ARAF.
* BRAF/RAF1/ARAF activates MAP2K1/MAP2K2/100611792 [MAP2K2] by phosphorylation.
* MAP2K1/MAP2K2/100611792 [MAP2K2] activates MAPK3/MAPK1 by phosphorylation.
* MAPK3/MAPK1 acts indirectly on AR.
* AR induces expression of KLK3.
* NFKB1/RELA dissociates from NFKBIA.
* NFKB1/RELA induces expression of BCL2.
* Dihydrotestosterone activates the complex of AR + HSP90AB1 group (HSP90AB1, HSP90AA1, HSP90B1, 100608599 [HSP90A], 107968084 [HSP90A], 457015 [HSP90B]).
* The complex of AR + HSP90AB1 group activates AR.
* Testosterone activates the complex of AR + HSP90AB1 group.
* Progesterone/Flutamide/Estradiol-17beta activates the complex of AR + HSP90AB1 group.

## Genes
* PIK3CD (457922): phosphatidylinositol 4,5-bisphosphate 3-kinase catalytic subunit delta isoform isoform X1 [K00922; EC 2.7.1.153]
* PIK3CA (460858): phosphatidylinositol 4,5-bisphosphate 3-kinase catalytic subunit alpha isoform [K00922; EC 2.7.1.153]
* PIK3CB (471079): phosphatidylinositol 4,5-bisphosphate 3-kinase catalytic subunit beta isoform isoform X1 [K00922; EC 2.7.1.153]
* 107976636: LOW QUALITY PROTEIN: phosphatidylinositol 3,4,5-trisphosphate 3-phosphatase and dual-specificity protein phosphatase PTEN-like [K01110; EC 3.1.3.16, 3.1.3.48, 3.1.3.67]
* PTEN (466142): phosphatidylinositol 3,4,5-trisphosphate 3-phosphatase and dual-specificity protein phosphatase PTEN isoform X1 [K01110; EC 3.1.3.16, 3.1.3.48, 3.1.3.67]
* PLAT (472748): tissue-type plasminogen activator isoform X2 [K01343; EC 3.4.21.68]
* PLAU (738078): urokinase-type plasminogen activator [K01348; EC 3.4.21.73]
* KLK3 (493182): kallikrein 3 precursor [K01351; EC 3.4.21.77]
* MMP3 (451511): stromelysin-1 [K01394; EC 3.4.24.17]
* MMP9 (458294): matrix metalloproteinase-9 [K01403; EC 3.4.24.35]
* CTNNB1 (450183): catenin beta-1 isoform X1 [K02105]
* BAD (100615623): bcl2-associated agonist of cell death [K02158]
* BCL2 (738409): apoptosis regulator Bcl-2 isoform X1 [K02161]
* CDK2 (467032): cyclin-dependent kinase 2 isoform X1 [K02206; EC 2.7.11.22]
* NFKB1 (461406): nuclear factor NF-kappa-B p105 subunit isoform X3 [K02580]
* TCF7 (745839): LOW QUALITY PROTEIN: transcription factor 7 [K02620]
* PIK3R2 (455855): phosphatidylinositol 3-kinase regulatory subunit beta [K02649]
* PIK3R3 (456565): phosphatidylinositol 3-kinase regulatory subunit gamma isoform X2 [K02649]
* PIK3R1 (461836): phosphatidylinositol 3-kinase regulatory subunit alpha isoform X2 [K02649]
* HRAS (466302): GTPase HRas isoform X1 [K02833]
* GSK3B (100616510): glycogen synthase kinase-3 beta isoform X1 [K03083; EC 2.7.11.26]
* SOS2 (452897): son of sevenless homolog 2 isoform X1 [K03099]
* SOS1 (459171): son of sevenless homolog 1 isoform X2 [K03099]
* 100608599: LOW QUALITY PROTEIN: heat shock protein HSP 90-alpha [K04079]
* 107968084: heat shock protein HSP 90-beta-like [K04079]
* HSP90AB1 (737497): heat shock protein HSP 90-beta [K04079]
* HSP90AA1 (743883): heat shock protein HSP 90-alpha [K04079]
* EGF (461435): pro-epidermal growth factor isoform X3 [K04357]
* PDGFB (458844): platelet-derived growth factor subunit B isoform X1 [K04359, K17386]
* PDGFA (740202): platelet-derived growth factor subunit A isoform X2 [K04359]
* EGFR (463415): epidermal growth factor receptor isoform X2 [K04361; EC 2.7.10.1]
* FGFR1 (464122): fibroblast growth factor receptor 1 isoform X1 [K04362; EC 2.7.10.1]
* PDGFRA (461318): platelet-derived growth factor receptor alpha isoform X1 [K04363; EC 2.7.10.1]
* GRB2 (737245): growth factor receptor-bound protein 2 [K04364]
* BRAF (463781): serine/threonine-protein kinase B-raf isoform X2 [K04365; EC 2.7.11.1]
* RAF1 (460182): RAF proto-oncogene serine/threonine-protein kinase isoform X2 [K04366; EC 2.7.11.1]
* MAP2K1 (450188): dual specificity mitogen-activated protein kinase kinase 1 [K04368; EC 2.7.12.2]
* 100611792: dual specificity mitogen-activated protein kinase kinase 2-like [K04369; EC 2.7.12.2]
* MAP2K2 (456390): dual specificity mitogen-activated protein kinase kinase 2 isoform X1 [K04369; EC 2.7.12.2]
* MAPK3 (454037): mitogen-activated protein kinase 3 isoform X1 [K04371; EC 2.7.11.24]
* MAPK1 (458680): mitogen-activated protein kinase 1 [K04371; EC 2.7.11.24]
* ATF4 (744513): cyclic AMP-dependent transcription factor ATF-4 [K04374]
* IL1R2 (470455): interleukin-1 receptor type 2 isoform X5 [K04387]
* CASP9 (456457): caspase-9 isoform X2 [K04399; EC 3.4.22.62]
* TP53 (455214): cellular tumor antigen p53 isoform X2 [K04451]
* AKT3 (100609583): RAC-gamma serine/threonine-protein kinase [K04456; EC 2.7.11.1]
* AKT2 (456035): RAC-beta serine/threonine-protein kinase isoform X4 [K04456; EC 2.7.11.1]
* AKT1 (740898): RAC-alpha serine/threonine-protein kinase isoform X1 [K04456; EC 2.7.11.1]
* CHUK (450673): inhibitor of nuclear factor kappa-B kinase subunit alpha [K04467; EC 2.7.11.10]
* TCF7L1 (744526): transcription factor 7-like 1 isoform X2 [K04490]
* TCF7L2 (450743): transcription factor 7-like 2 isoform X1 [K04491]
* LEF1 (461425): lymphoid enhancer-binding factor 1 isoform X5 [K04492]
* EP300 (458862): histone acetyltransferase p300 [K04498; EC 2.3.1.48]
* CREBBP (467891): CREB-binding protein isoform X4 [K04498; EC 2.3.1.48]
* CCND1 (747442): G1/S-specific cyclin-D1 [K04503]
* INS (449570): insulin preproprotein [K04526]
* GRM1 (463049): metabotropic glutamate receptor 1 precursor [K04603]
* GRM5 (451472): metabotropic glutamate receptor 5 isoform X1 [K04604]
* NFKBIA (467426): NF-kappa-B inhibitor alpha [K04734]
* RELA (466665): transcription factor p65 [K04735]
* ERBB2 (454636): receptor tyrosine-protein kinase erbB-2 isoform X1 [K05083; EC 2.7.10.1]
* INSRR (457407): insulin receptor-related protein [K05086; EC 2.7.10.1]
* IGF1R (453676): insulin-like growth factor 1 receptor isoform X1 [K05087; EC 2.7.10.1]
* PDGFRB (462188): platelet-derived growth factor receptor beta isoform X1 [K05089; EC 2.7.10.1]
* FGFR2 (466220): fibroblast growth factor receptor 2 isoform X12 [K05093; EC 2.7.10.1]
* PDGFD (466765): platelet-derived growth factor D isoform X2 [K05450]
* PDGFC (736477): platelet-derived growth factor C [K05450]
* IGF1 (741055): insulin-like growth factor I isoform X6 [K05459]
* CREB1 (459901): cyclic AMP-responsive element-binding protein 1 isoform X1 [K05870]
* 112205915: LOW QUALITY PROTEIN: putative 3-phosphoinositide-dependent protein kinase 2 [K06276; EC 2.7.11.1]
* PDPK1 (467875): 3-phosphoinositide-dependent protein kinase 1 isoform X1 [K06276; EC 2.7.11.1]
* RB1 (452715): retinoblastoma-associated protein isoform X2 [K06618]
* E2F3 (471865): transcription factor E2F3 isoform X1 [K06620]
* CDKN1B (466947): cyclin-dependent kinase inhibitor 1B [K06624]
* CDKN1A (104001067): cyclin-dependent kinase inhibitor 1 isoform X2 [K06625]
* CCNE1 (455914): G1/S-specific cyclin-E1 isoform X2 [K06626]
* CCNE2 (464292): G1/S-specific cyclin-E2 [K06626]
* MDM2 (742141): E3 ubiquitin-protein ligase Mdm2 isoform X1 [K06643; EC 2.3.2.27]
* FOXO1 (467352): forkhead box protein O1 [K07201]
* MTOR (457945): serine/threonine-protein kinase mTOR isoform X1 [K07203; EC 2.7.11.1]
* IKBKB (472749): inhibitor of nuclear factor kappa-B kinase subunit beta isoform X1 [K07209; EC 2.7.11.10]
* IKBKG (100609537): LOW QUALITY PROTEIN: NF-kappa-B essential modulator [K07210]
* 100610002: NF-kappa-B essential modulator [K07210]
* KRAS (473387): GTPase KRas isoform X1 [K07827]
* NRAS (742713): GTPase NRas [K07828]
* AR (747460): androgen receptor [K08557]
* TGFA (737080): transforming growth factor, alpha [K08774]
* ARAF (100614256): serine/threonine-protein kinase A-Raf isoform X1 [K08845; EC 2.7.11.1]
* CREB5 (463318): cyclic AMP-responsive element-binding protein 5 isoform X4 [K09047]
* CREB3L1 (451704): cyclic AMP-responsive element-binding protein 3-like protein 1 [K09048]
* CREB3L4 (457341): cyclic AMP-responsive element-binding protein 3-like protein 4 isoform X1 [K09048]
* CREB3 (465081): cyclic AMP-responsive element-binding protein 3 [K09048]
* CREB3L3 (468672): cyclic AMP-responsive element-binding protein 3-like protein 3 isoform X3 [K09048]
* CREB3L2 (738928): cyclic AMP-responsive element-binding protein 3-like protein 2 isoform X1 [K09048]
* ZEB1 (450387): zinc finger E-box-binding homeobox 1 isoform X1 [K09299]
* NKX3-1 (743612): homeobox protein Nkx-3.1 [K09348]
* E2F2 (469153): transcription factor E2F2 isoform X2 [K09389]
* ERG (473995): transcriptional regulator ERG isoform X3 [K09435]
* HSP90B1 (452187): endoplasmin precursor [K09487]
* 457015: LOW QUALITY PROTEIN: endoplasmin-like [K09487]
* TMPRSS2 (474007): transmembrane protease serine 2 isoform X1 [K09633; EC 3.4.21.122]
* SRD5A2 (100614992): 3-oxo-5-alpha-steroid 4-dehydrogenase 2 isoform X1 [K12344; EC 1.3.1.22]
* 100609115: LOW QUALITY PROTEIN: folate receptor gamma-like [K13649]
* FOLR2 (100614013): folate receptor beta isoform X1 [K13649]
* FOLR1 (451401): folate receptor alpha [K13649]
* FOLR3 (748291): folate receptor gamma [K13649]
* 451185: glutamate carboxypeptidase 2 isoform X1 [K14592; EC 3.4.17.21]
* FOLH1B (451475): putative N-acetylated-alpha-linked acidic dipeptidase isoform X1 [K14592; EC 3.4.17.21]
* SLC19A1 (474051): folate transporter 1 isoform X2 [K14609]
* SLC46A1 (454527): proton-coupled folate transporter isoform X1 [K14613]
* ETV5 (460906): ETS translocation variant 5 isoform X2 [K15593]
* SPINT1 (453342): kunitz-type protease inhibitor 1 isoform X4 [K15619]
* E2F1 (107969994): transcription factor E2F1 [K17454]
* GSTP1 (745954): glutathione S-transferase P [K23790; EC 2.5.1.18]
